D-ribose degradation in Marinobacterium lacunae

Class: Carbohydrate metabolism. Proteins placed by automatic annotation (unreviewed entries).

Sub-pathway: D-ribose 5-phosphate from beta-D-ribopyranose
Step 2 of 2: ribokinase (EC 2.7.1.15). Genes: rbsK (ADIMK_3573, A0A081FUS8)
  D-ribose + ATP = D-ribose 5-phosphate + ADP + H(+) [RHEA:13697]
